# Glycerolipid metabolism - Entomospira nematocerorum
KEGG pathway enem00561
Organism: Entomospira nematocerorum (Prokaryotes > Bacteria > Spirochaetota > Entomospira)
Genes are placed on KEGG's reference pathway by orthology. The organism may not use every step.
Only part of this genome's gene assignments is listed here.
Class: Metabolism > Lipid metabolism

Reactions:
- 1,2-Diacyl-sn-glycerol => 1,2-Diacyl-3-alpha-D-glucosyl-sn-glycerol. UDP-glucose + 1,2-Diacyl-sn-glycerol <=> UDP + 1,2-Diacyl-3-alpha-D-glucosyl-sn-glycerol (R10850, EC 2.4.1.337). Catalysed by 1,2-diacylglycerol 3-alpha-glucosyltransferase: PVA44_02070.
